Organism: Mus musculus

Inferred computationally, by protein orthology, from the curated human pathway; names of forms and residue numbers follow that pathway's proteins.

Steps (the source gives no order):

Reaction 1: ALOX15 oxidises DPAn-6 to 17(S)-HDPAn-6 and 10(S),17(S)-diHDPAn-6
Inputs: O2 + DPAn-6
Outputs: 17(S)-HDPAn-6, 10(S),17(S)-diHDPAn-6
Location: cytosol
Enzyme or catalyst: ALOX15, arachidonate 15-lipoxygenase activity (EC 1.13.11.33)
Where:
  DPAn-6 = (4Z,7Z,10Z,13Z,16Z)-docosapentaenoate
  17(S)-HDPAn-6, 10(S),17(S)-diHDPAn-6 = any of 10(S),17(S)-diHDPAn-6, 17(S)-HDPAn-6
  10(S),17(S)-diHDPAn-6 = 10(S),17(S)-dihydroxy-omega 6-docosapentaenoic acid
  17(S)-HDPAn-6 = (4Z,7Z,10Z,13Z,15E,17S)-17-hydroxydocosapentaenoic acid
References, PMID: 24571431, 20364438, 23471029, 19324874, 19679107

Reaction 2: ALOX12:Fe2+ oxidises DPAn-6 to 14(S)-HDPAn-6
Inputs: O2 + DPAn-6
Outputs: 14(S)-HDPAn-6
Location: cytosol
Enzyme or catalyst: ALOX12:Fe2+, arachidonate 12(S)-lipoxygenase activity (EC 1.13.11.31)
Where:
  14(S)-HDPAn-6 = (4Z,7Z,10Z,12E,14S,16Z)-14-hydroxydocosapentaenoate
  ALOX12:Fe2+ = complex of Fe2+, ALOX12
References, PMID: 23471029, 19324874, 19679107

Participating genes (2): Alox12, Alox15

These steps make up the pathway: Biosynthesis of DPAn-6 SPMs
Reactome R-MMU-9025106; GO: long-chain fatty acid biosynthetic process (GO:0042759)

Parent pathway: Biosynthesis of DPA-derived SPMs

References, PMID: 26546723, 12391014, 19679107, 20708099